RNA processing > pre-mRNA splicing > U2-type-intron-specific major spliceosome > U2 small nuclear ribonucleoprotein particle (snRNP) > splicing factor 3B complex
Lactuca sativa, MapMan bin assignment (PLAZA 5.0)

Identifier: 16.2.1.2.4
Parent bin: RNA processing > pre-mRNA splicing > U2-type-intron-specific major spliceosome > U2 small nuclear ribonucleoprotein particle (snRNP)
Child terms with annotated genes: RNA processing > pre-mRNA splicing > U2-type-intron-specific major spliceosome > U2 small nuclear ribonucleoprotein particle (snRNP) > splicing factor 3B complex > component SF3B1 (1); RNA processing > pre-mRNA splicing > U2-type-intron-specific major spliceosome > U2 small nuclear ribonucleoprotein particle (snRNP) > splicing factor 3B complex > component SF3B2 (1); RNA processing > pre-mRNA splicing > U2-type-intron-specific major spliceosome > U2 small nuclear ribonucleoprotein particle (snRNP) > splicing factor 3B complex > component SF3B3 (1); RNA processing > pre-mRNA splicing > U2-type-intron-specific major spliceosome > U2 small nuclear ribonucleoprotein particle (snRNP) > splicing factor 3B complex > component SF3B4 (1); RNA processing > pre-mRNA splicing > U2-type-intron-specific major spliceosome > U2 small nuclear ribonucleoprotein particle (snRNP) > splicing factor 3B complex > component SF3B5 (2); RNA processing > pre-mRNA splicing > U2-type-intron-specific major spliceosome > U2 small nuclear ribonucleoprotein particle (snRNP) > splicing factor 3B complex > component SF3B6 (2)

RNA processing > pre-mRNA splicing > U2-type-intron-specific major spliceosome > U2 small nuclear ribonucleoprotein particle (snRNP) > splicing factor 3B complex > component SF3B1 (1):
- Lsat_1_v5_gn_6_59920

RNA processing > pre-mRNA splicing > U2-type-intron-specific major spliceosome > U2 small nuclear ribonucleoprotein particle (snRNP) > splicing factor 3B complex > component SF3B2 (1):
Lsat_1_v5_gn_1_127401

RNA processing > pre-mRNA splicing > U2-type-intron-specific major spliceosome > U2 small nuclear ribonucleoprotein particle (snRNP) > splicing factor 3B complex > component SF3B3 (1):
Lsat_1_v5_gn_8_18261

RNA processing > pre-mRNA splicing > U2-type-intron-specific major spliceosome > U2 small nuclear ribonucleoprotein particle (snRNP) > splicing factor 3B complex > component SF3B4 (1):
- Lsat_1_v5_gn_5_24320

RNA processing > pre-mRNA splicing > U2-type-intron-specific major spliceosome > U2 small nuclear ribonucleoprotein particle (snRNP) > splicing factor 3B complex > component SF3B5 (2):
- Lsat_1_v5_gn_3_117461
- Lsat_1_v5_gn_6_103061

RNA processing > pre-mRNA splicing > U2-type-intron-specific major spliceosome > U2 small nuclear ribonucleoprotein particle (snRNP) > splicing factor 3B complex > component SF3B6 (2):
Lsat_1_v5_gn_2_111680, Lsat_1_v5_gn_2_28381
